Organism: Triticum turgidum

Inferred computationally, by protein orthology, from the curated rice pathway; names of forms and residue numbers follow that pathway's proteins.

Steps, following the curated links (steps without a link are placed after those that make their inputs):

1. UDP-N-acetylmuramoylalanine--D-glutamate ligase
Inputs: UDP-N-acetylmuramoyl-L-alanine + D-Glu + ATP
Outputs: UDP-N-acetylmuramoyl-L-alanyl-D-glutamate + Pi + ADP
Location: cytosol
Enzyme or catalyst: TRITD1Bv1G128980, UDP-N-acetylmuramoylalanine-D-glutamate ligase activity (EC 6.3.2.9)
Where:
  D-Glu = D-glutamic acid
  UDP-N-acetylmuramoyl-L-alanyl-D-glutamate = UDP-N-acetylmuramoyl-L-alanyl-D-glutamic acid
Leads to: step 2

2. UDP-N-acetylmuramoylalanyl-D-glutamate--2,6-diaminopimelate ligase
Inputs: UDP-N-acetylmuramoyl-L-alanyl-D-glutamate + meso-diaminopimelate + ATP
Outputs: UDP-N-acetylmuramoyl-L-alanyl-D-glutamyl-meso-2,6-diaminoheptanedioate + Pi + ADP
Location: cytosol
Enzyme or catalyst: TRITD1Bv1G128980, UDP-N-acetylmuramoylalanine-D-glutamate ligase activity (EC 6.3.2.9)
Where:
  meso-diaminopimelate = meso-2,6-diaminopimelic acid
  UDP-N-acetylmuramoyl-L-alanyl-D-glutamyl-meso-2,6-diaminoheptanedioate = UDP-N-acetylmuramoyl-L-alanyl-D-gamma-glutamyl-meso-2,6-diaminoheptanedioic acid
Leads to: step 4

3. D-alanine--D-alanine ligase
Inputs: 2 D-Ala [cytosol] + ATP [cytosol]
Outputs: D-alanyl-D-alanine [cytoplasm] + Pi [cytosol] + ADP [cytosol]
Enzyme or catalyst: D-alanine--D-alanine ligase [cytosol], D-alanine-D-alanine ligase activity (EC 6.3.2.4)
Where:
  D-Ala = D-alanine
  D-alanine--D-alanine ligase = any of Homologues of phosphoribosylaminoimidazole carboxylase (LOC_OS01G10280.1), Homologues of D-alanine--D-alanine ligase family (LOC_OS07G49110.1)
  Homologues of phosphoribosylaminoimidazole carboxylase (LOC_OS01G10280.1) = any of TRITD3Bv1G059100, TRITD3Av1G049000
  Homologues of D-alanine--D-alanine ligase family (LOC_OS07G49110.1) = any of TRITD2Av1G023030, TRITD2Bv1G029880
Leads to: step 4

4. UDP-N-acetylmuramoylalanyl-D-glutamyl-2,6-diaminopimelate--D-alanyl- D-alanine ligase
Inputs: UDP-N-acetylmuramoyl-L-alanyl-D-glutamyl-meso-2,6-diaminoheptanedioate [cytosol] + D-alanyl-D-alanine [cytoplasm] + ATP [cytosol]
Outputs: a UDP-N-acetylmuramoyl-pentapeptide [cytosol] + Pi [cytosol] + ADP [cytosol]
Enzyme or catalyst: TRITD1Bv1G128980 [cytosol], UDP-N-acetylmuramoylalanine-D-glutamate ligase activity (EC 6.3.2.9)

5. UDP-N-acetylglucosamine 1-carboxyvinyltransferase
Inputs: UDP-GlcNAc + PEP
Outputs: UDP-GlcNAc-enolpyruvate + Pi
Location: cytosol
Enzyme or catalyst: Homologues of UDP-N-acetylglucosamine transferase subunit ALG13 (LOC_OS02G26814.1), UDP-N-acetylglucosamine 1-carboxyvinyltransferase activity (EC 2.5.1.7)
Where:
  UDP-GlcNAc = UDP-N-acetyl-alpha-D-glucosamine(2-)
  PEP = phosphonatoenolpyruvate
  UDP-GlcNAc-enolpyruvate = UDP-N-acetyl-3-O-(1-carboxyvinyl)-D-glucosamine
  Homologues of UDP-N-acetylglucosamine transferase subunit ALG13 (LOC_OS02G26814.1) = any of TRITD4Bv1G170050, TRITD2Bv1G134120, TRITD2Av1G159060

Members (8): TRITD1Bv1G128980, TRITD2Av1G023030, TRITD2Av1G159060, TRITD2Bv1G029880, TRITD2Bv1G134120, TRITD3Av1G049000, TRITD3Bv1G059100, TRITD4Bv1G170050

These steps make up the pathway: Peptidoglycan biosynthesis I
Plant Reactome R-TTU-1119436

Parent pathway: Carbohydrate metabolism